L-threonine degradation via oxydo-reductase pathway in Posidoniimonas corsicana

Class: Amino-acid degradation. Proteins placed by automatic annotation (unreviewed entries).

Sub-pathway: glycine from L-threonine
Step 1 of 2: L-threonine 3-dehydrogenase (EC 1.1.1.103). Genes: tdh (KOR34_26640, A0A5C5VJ22)
  L-threonine + NAD(+) = (2S)-2-amino-3-oxobutanoate + NADH + H(+) [RHEA:13161]
Step 2 of 2: glycine C-acetyltransferase (EC 2.3.1.29). Genes: kbl (KOR34_26650, A0A5C5VI56)
  glycine + acetyl-CoA = (2S)-2-amino-3-oxobutanoate + CoA [RHEA:20736]
